Organism: Solanum tuberosum
Source: MapMan bin assignment (PLAZA 5.0)

Genes assigned to this bin (1):
- LOC102594860 (uncharacterized LOC102594860)

MapMan bin: Secondary metabolism > terpenoids > carotenoid biosynthesis > xanthophylls > neoxanthin biosynthesis cofactor (NXD1)
Identifier: 9.1.6.2.5
Parent bin: Secondary metabolism > terpenoids > carotenoid biosynthesis > xanthophylls
